Organism: Alteraurantiacibacter aquimixticola. Proteins placed by automatic annotation (unreviewed entries).

Other members. Genes: efp (E5222_07915, A0A4T3F0Y1)

Pathway: polypeptide chain elongation (protein biosynthesis) in Alteraurantiacibacter aquimixticola.
